AGORA2 Yersinia rohdei ATCC 43380, a genome-scale metabolic model of Yersinia rohdei ATCC 43380: subsystems with one or two reactions

- 2-Dehydro-3-deoxy-L-pentonate → 2,5-Dioxopentanoate + Water in the cytosol. 2-Dehydro-3-deoxy-L-arabinonate hydro-lyase (EC 4.2.1.43), encoded by g.2092.peg.3882.
- D-Galactarate → 5-Dehydro-4-deoxy-D-glucarate + Water in the cytosol. galactarate dehydratase (EC 4.2.1.42), encoded by g.2092.peg.3697 or g.2092.peg.19.
Subsystem: Ascorbate and aldarate metabolism

- 2-Hydroxymuconate ⇌ 4-Oxalocrotonate in the cytosol. 4-oxalocrotonate tautomerase (EC 5.3.2.6), encoded by g.2092.peg.3852.
Subsystem: Benzoate degradation

- 4-hydroxybenzoate + proton ⇌ Carbon dioxide + Phenol in the cytosol. 4 hydroxybenzoate carboxy lyase phenol forming, encoded by g.2092.peg.3650.
- 4-nitrophenyl phosphate(2-) + Water → proton + hydrogenphosphate + 4-Hydroxynitrobenzene, p-Nitrophenol in the cytosol. 4-Nitrophenyl phosphate phosphohydrolase (EC 3.1.3.1, 3.1.3.2, 3.1.3.41), encoded by g.2092.peg.1779.
Subsystem: Aminobenzoate degradation

- L-allysine → Water + proton + 1-piperideine-6-carboxylate in the cytosol. 2-Aminoadipate 6-semialdehyde (EC 1.2.1.31, 1.4.1.18), encoded by g.2092.peg.1389.
Subsystem: Tropane, piperidine and pyridine alkaloid biosynthesis

- dTTP + D-Glucose 1-phosphate + proton → dTDP-glucose(2-) + Diphosphate in the cytosol. Glucose-1-Phosphate Thymidylyltransferase (EC 2.7.7.24), encoded by g.2092.peg.763.
- dTDP-glucose(2-) → dTDP-4-dehydro-6-deoxy-alpha-D-glucose(2-) + Water in the cytosol. DTDPglucose 4, 6-Dehydratase (EC 4.2.1.46), encoded by g.2092.peg.3697 or g.2092.peg.19.
Subsystem: Nucleotide sugar metabolism

- Water + Lactulose → D-Fructose + D-Galactose in the cytosol. B-galactosidase (Lactulose), encoded by 527004.3.2502_12.peg.
Subsystem: Heparan sulfate degradation

- L-Glutamyl-tRNA(Glu) + proton + Nicotinamide adenine dinucleotide phosphate - reduced → L-Glutamate 1-semialdehyde + Nicotinamide adenine dinucleotide phosphate + tRNA (Glu) in the cytosol. glutamyl-tRNA reductase (EC 1.2.1.70), encoded by g.2092.peg.1079.
- ATP + L-glutamate + tRNA (Glu) → AMP + L-Glutamyl-tRNA(Glu) + Diphosphate in the cytosol. Glutamyl-tRNA synthetase (EC 6.1.1.17), encoded by g.2092.peg.1780.
Subsystem: tRNA Charging

- GTP + Water → 7,8-dihydroneopterin 3-triphosphate(4-) + Formate + proton in the cytosol. GTP Cyclohydrolase I (EC 3.5.4.16), encoded by 527004.3.623_1.peg.
Subsystem: Tetrahydrobiopterin metabolism

- Carbon dioxide + Water ⇌ proton + Bicarbonate in the cytosol. Carboxylic Acid Dissociation (EC 4.2.1.1), encoded by g.2092.peg.2366 or g.2092.peg.214.
- Hydrogen peroxide + methanol → formaldehyde + 2 Water in the cytosol. Peroxidase (Multiple Substrates) (EC 1.11.1.21, 1.11.1.6, 1.11.1.7), encoded by g.2092.peg.1119 or g.2092.peg.2680.
Subsystem: Miscellaneous

- Water + Isochorismate → 2,3-Dihydro-2,3-dihydroxybenzoate + Pyruvate in the cytosol. isochorismatase (EC 3.3.2.1), encoded by g.2092.peg.3271.
Subsystem: Biosynthesis of siderophore group nonribosomal peptides

- ATP + (R)-mevalonate → (R)-5-phosphonatomevalonate(3-) + ADP + proton in the cytosol. Mevalonate Kinase (ATP) Cytosol, encoded by g.2092.peg.2069.
Subsystem: Squalene and cholesterol synthesis

- GT1b + Water → N-acetylneuraminate + GD1b in the cytosol. Sialidase, Cytosol (Neu2), encoded by g.2092.peg.48 or g.2092.peg.1686.
Subsystem: O-glycan degradation

- Nicotinamide adenine dinucleotide - reduced + 2 Nitric oxide + 2 O2 → proton + Nicotinamide adenine dinucleotide + 2 Nitrate in the cytosol. nitric oxide dioxygenase (EC 1.14.12.17), encoded by 527004.3.1086_88.peg.
- Nicotinamide adenine dinucleotide phosphate - reduced + 2 Nitric oxide + 2 O2 → proton + Nicotinamide adenine dinucleotide phosphate + 2 Nitrate in the cytosol. nitric oxide dioxygenase (EC 1.14.12.17), encoded by 527004.3.1086_88.peg.
Subsystem: Nitrogen metabolism

- Water + pantetheine → cysteaminium + (R)-Pantothenate in the cytosol. (R)-Pantetheine Amidohydrolase (EC 3.5.1.92), encoded by g.2092.peg.1574.
- N-[(R)-pantothenoyl]-L-cysteinate + ATP ⇌ N-((R)-4-Phosphopantothenoyl)-L-cysteine + ADP + proton in the cytosol. ATP:Pantothenate 4-Phosphotransferase (EC 2.7.1.33), encoded by g.2092.peg.2673.
Subsystem: CoA catabolism

- Water + Diphosphate → proton + 2 hydrogenphosphate in the cytosol. Inorganic Diphosphatase (EC 3.6.1.1), encoded by g.2092.peg.3561.
Subsystem: Oxidative phosphorylation

- Nicotinamide adenine dinucleotide + All-trans-Retinol ⇌ proton + Nicotinamide adenine dinucleotide - reduced + All-trans-Retinal in the cytosol. Retinol Dehydrogenase (All-Trans) (EC 1.1.1.1, 1.1.1.105), encoded by g.2092.peg.1368 or g.2092.peg.1166.
Subsystem: Vitamin A metabolism

- ATP + Lipoate ⇌ lipoyl-AMP(1-) + Diphosphate in the cytosol. RE1944 (EC 2.3.1.65), encoded by g.2092.peg.488 or g.2092.peg.2701.
Subsystem: Lipoate metabolism

- Water + Sedoheptulose 1,7-bisphosphate → hydrogenphosphate + Sedoheptulose 7-phosphate in the cytosol. Sedoheptulose 1,7-bisphosphate 1-phosphohydrolase, encoded by g.2092.peg.652 or g.2092.peg.3125.
Subsystem: Carbon fixation in photosynthetic organisms

- Nicotinamide adenine dinucleotide + 5beta-cholestane-3alpha,7alpha,26-triol ⇌ proton + Nicotinamide adenine dinucleotide - reduced + 3alpha,7alpha-dihydroxy-5beta-cholestan-26-al in the cytosol. Alcohol Dehydrogenase Bile Acid Biosynthesis, encoded by g.2092.peg.1166 or g.2092.peg.1368.
Subsystem: Bile acid synthesis